Organism: Vibrio aerogenes CECT 7868. Proteins placed by automatic annotation (unreviewed entries).

Sub-pathway: 5-phospho-alpha-D-ribose 1-diphosphate from D-ribose 5-phosphate (route I)
Step 1 of 1: ribose-phosphate diphosphokinase (EC 2.7.6.1). Genes: prs (VA7868_00651, A0A1M5WB26)
  D-ribose 5-phosphate + ATP = 5-phospho-alpha-D-ribose 1-diphosphate + AMP + H(+) [RHEA:15609]

Pathway: 5-phospho-alpha-D-ribose 1-diphosphate biosynthesis (metabolic intermediate biosynthesis) in Vibrio aerogenes CECT 7868.
